Organism: Solanum lycopersicum. Proteins placed by automatic annotation (unreviewed entries).

Other members. Genes: SUT4 (K4BUD3), LeSUT1 (Q40167), SUT1 (A0A060PWC9), Solyc11g017010.2 (A0A3Q7ISY0)

Pathway: sucrose metabolism (glycan biosynthesis) in Solanum lycopersicum.
